Pathway: Lipopolysaccharide biosynthesis - Pseudomonas kielensis
KEGG pathway pkj00540
Organism: Pseudomonas kielensis (Prokaryotes > Bacteria > other Gammaproteobacteria > Pseudomonas)
Derived from the reference map by orthology, which does not show that the pathway is active here.
Class: Metabolism > Glycan biosynthesis and metabolism

KDO2-lipid A biosynthesis, Raetz pathway, LpxL-LpxM type (module M00060, partly present):
1) UDP-N-acetyl-alpha-D-glucosamine => UDP-3-O-(3-hydroxytetradecanoyl)-N-acetylglucosamine. (3R)-3-Hydroxytetradecanoyl-[acyl-carrier protein] + UDP-N-acetyl-alpha-D-glucosamine <=> Acyl-carrier protein + UDP-3-O-(3-hydroxytetradecanoyl)-N-acetylglucosamine (R04567, EC 2.3.1.129). Catalysed by UDP-N-acetylglucosamine acyltransferase: lpxA (Q1W70_04735).
2) UDP-3-O-(3-hydroxytetradecanoyl)-N-acetylglucosamine => UDP-3-O-(3-hydroxytetradecanoyl)-D-glucosamine. UDP-3-O-(3-hydroxytetradecanoyl)-N-acetylglucosamine + H2O <=> UDP-3-O-(3-hydroxytetradecanoyl)-D-glucosamine + Acetate (R04587, EC 3.5.1.108). Catalysed by UDP-3-O-[3-hydroxymyristoyl] N-acetylglucosamine deacetylase: lpxC (Q1W70_15080).
3) UDP-3-O-(3-hydroxytetradecanoyl)-D-glucosamine => UDP-2,3-bis(3-hydroxytetradecanoyl)glucosamine. UDP-3-O-(3-hydroxytetradecanoyl)-D-glucosamine + (3R)-3-Hydroxytetradecanoyl-[acyl-carrier protein] <=> UDP-2,3-bis(3-hydroxytetradecanoyl)glucosamine + Acyl-carrier protein (R04550, EC 2.3.1.191). Catalysed by UDP-3-O-[3-hydroxymyristoyl] glucosamine N-acyltransferase: lpxD (Q1W70_04745).
4) UDP-2,3-bis(3-hydroxytetradecanoyl)glucosamine => Lipid X. UDP-2,3-bis(3-hydroxytetradecanoyl)glucosamine + H2O <=> UMP + Lipid X (R04549, EC 3.6.1.54). Catalysed by UDP-2,3-diacylglucosamine hydrolase: Q1W70_20070.
5) UDP-2,3-bis(3-hydroxytetradecanoyl)glucosamine + Lipid X => Lipid A disaccharide. UDP-2,3-bis(3-hydroxytetradecanoyl)glucosamine + Lipid X <=> UDP + Lipid A disaccharide (R04606, EC 2.4.1.182). Catalysed by lipid-A-disaccharide synthase: lpxB (Q1W70_04730).
6) Lipid A disaccharide => 2,3,2'3'-Tetrakis(3-hydroxytetradecanoyl)-D-glucosaminyl-1,6-beta-D-glucosamine 1,4'-bisphosphate. ATP + Lipid A disaccharide <=> ADP + 2,3,2'3'-Tetrakis(3-hydroxytetradecanoyl)-D-glucosaminyl-1,6-beta-D-glucosamine 1,4'-bisphosphate (R04657, EC 2.7.1.130). Catalysed by tetraacyldisaccharide 4'-kinase: lpxK (Q1W70_02280).
7) 2,3,2'3'-Tetrakis(3-hydroxytetradecanoyl)-D-glucosaminyl-1,6-beta-D-glucosamine 1,4'-bisphosphate => 3-Deoxy-D-manno-octulosonyl-lipid IV(A). 2,3,2'3'-Tetrakis(3-hydroxytetradecanoyl)-D-glucosaminyl-1,6-beta-D-glucosamine 1,4'-bisphosphate + CMP-3-deoxy-D-manno-octulosonate <=> 3-Deoxy-D-manno-octulosonyl-lipid IV(A) + CMP (R04658, EC 2.4.99.12). Catalysed by 3-deoxy-D-manno-octulosonic-acid transferase: waaA (Q1W70_07875).
8) 3-Deoxy-D-manno-octulosonyl-lipid IV(A) => KDO2-lipid IVA. 3-Deoxy-D-manno-octulosonyl-lipid IV(A) + CMP-3-deoxy-D-manno-octulosonate <=> KDO2-lipid IVA + CMP (R05074, EC 2.4.99.13). Catalysed by 3-deoxy-D-manno-octulosonic-acid transferase: waaA.
9) KDO2-lipid IVA => Lauroyl-KDO2-lipid IV(A). Dodecanoyl-[acyl-carrier protein] + KDO2-lipid IVA <=> Lauroyl-KDO2-lipid IV(A) + Acyl-carrier protein (R05146, EC 2.3.1.241). Catalysed by Kdo2-lipid IVA lauroyltransferase/acyltransferase: Q1W70_09990.
10) Lauroyl-KDO2-lipid IV(A) => KDO2-lipid A. Reaction R05075. No gene is listed for this step.

Further reactions:
Undecaprenyl phosphate alpha-L-Ara4N + 2,3,2'3'-Tetrakis(3-hydroxytetradecanoyl)-D-glucosaminyl-1,6-beta-D-glucosamine 1,4'-bisphosphate => Lipid IIA. Undecaprenyl phosphate alpha-L-Ara4N + 2,3,2'3'-Tetrakis(3-hydroxytetradecanoyl)-D-glucosaminyl-1,6-beta-D-glucosamine 1,4'-bisphosphate <=> Lipid IIA + di-trans,poly-cis-Undecaprenyl phosphate (R09773, EC 2.4.2.43). Catalysed by 4-amino-4-deoxy-L-arabinose transferase: arnT (Q1W70_22945).
Lipid IVB => Deacyl-lipid IVB. Lipid IVB + H2O <=> Deacyl-lipid IVB + (R)-3-Hydroxymyristic acid (R12198, EC 3.1.1.-). Catalysed by lipid A 3-O-deacylase: Q1W70_14660.
Undecaprenyl phosphate alpha-L-Ara4N + Lipid IVB => Lipid IIB. Undecaprenyl phosphate alpha-L-Ara4N + Lipid IVB <=> Lipid IIB + di-trans,poly-cis-Undecaprenyl phosphate (R12207, EC 2.4.2.43). Catalysed by 4-amino-4-deoxy-L-arabinose transferase: arnT.
2,3,2'3'-Tetrakis(3-hydroxytetradecanoyl)-D-glucosaminyl-1,6-beta-D-glucosamine 1,4'-bisphosphate => Deacyl-lipid IVA. 2,3,2'3'-Tetrakis(3-hydroxytetradecanoyl)-D-glucosaminyl-1,6-beta-D-glucosamine 1,4'-bisphosphate + H2O <=> Deacyl-lipid IVA + (R)-3-Hydroxymyristic acid (R12199, EC 3.1.1.-). Catalysed by lipid A 3-O-deacylase: Q1W70_14660.
Undecaprenyl phosphate alpha-L-Ara4N + KDO2-lipid A => alpha-Kdo-(2->4)-alpha-Kdo-(2->6)-[4-P-L-Ara4N]-lipid A. KDO2-lipid A + Undecaprenyl phosphate alpha-L-Ara4N <=> alpha-Kdo-(2->4)-alpha-Kdo-(2->6)-[4-P-L-Ara4N]-lipid A + di-trans,poly-cis-Undecaprenyl phosphate (R09781, EC 2.4.2.43). Catalysed by 4-amino-4-deoxy-L-arabinose transferase: arnT.
KDO2-lipid A => (S)-2-Hydroxymyristate-modified lipid A. KDO2-lipid A + 2-Oxoglutarate + Oxygen <=> (S)-2-Hydroxymyristate-modified lipid A + Succinate + CO2 (R12210, EC 1.14.11.-). Catalysed by beta-hydroxylase: Q1W70_03400.
Octadecanoyl-[acyl-carrier protein] + H. pylori KDO2-lipid IVA <=> Stearoyl-KDO2-lipid IVA + Acyl-carrier protein (R12193, EC 2.3.1.-). Catalysed by Kdo2-lipid IVA lauroyltransferase/acyltransferase: Q1W70_09990.
3-Deoxy-D-manno-octulosonyl-lipid IV(A) + CMP-3-deoxy-D-manno-octulosonate <=> Di[3-deoxy-D-manno-octulosonyl]-lipid IV(A) + CMP (R06285, EC 2.4.99.13). Catalysed by 3-deoxy-D-manno-octulosonic-acid transferase: waaA.

Other genes on the map:
Q1W70_17575: lipid
lpxO (Q1W70_24830): lipid
Q1W70_03545: phosphoethanolamine--lipid
waaC (Q1W70_07975): lipopolysaccharide heptosyltransferase I [K02841; EC 2.4.99.23]
waaF (Q1W70_07980): lipopolysaccharide heptosyltransferase II [K02843; EC 2.4.99.24]
rfaP (Q1W70_07965): lipopolysaccharide core heptose(I) kinase RfaP [K02848; EC 2.7.1.235]
Q1W70_22755: phosphoethanolamine transferase CptA [K19353; EC 2.7.8.-]
Q1W70_07970: glycosyltransferase family 4 protein [K02844; EC 2.4.1.-]
